Pathway: Oxidative phosphorylation - Bacillus anthracis H9401
KEGG pathway bax00190
Organism: Bacillus anthracis H9401 (Prokaryotes > Bacteria > Bacilli > Bacillus)
The steps and any description are KEGG's general ones. This genome's genes are matched to them by orthology.
Class: Metabolism > Energy metabolism

## Reactions
- Succinate + Quinone => Fumarate + Hydroquinone. Quinone + Succinate <=> Hydroquinone + Fumarate (R02164, EC 1.3.5.1). Catalysed by succinate dehydrogenase flavoprotein subunit: H9401_4537; succinate dehydrogenase iron-sulfur subunit: H9401_4536; succinate dehydrogenase cytochrome b subunit: H9401_4538.
- Ubiquinone + NADH + H+ => Ubiquinol + NAD+. Ubiquinone + NADH + H+ + 4 H+ <=> Ubiquinol + NAD+ + 4 H+ (R11945, EC 7.1.1.2). Catalysed by NADH-quinone oxidoreductase subunit A: H9401_5286; NADH-quinone oxidoreductase subunit B: H9401_5285; NADH-quinone oxidoreductase subunit C: H9401_5284; NADH-quinone oxidoreductase subunit D: H9401_5283; NADH-quinone oxidoreductase subunit H: H9401_5282; NADH-quinone oxidoreductase subunit I: H9401_5281; NADH-quinone oxidoreductase subunit J: H9401_5280; NADH-quinone oxidoreductase subunit K: H9401_5279; NADH-quinone oxidoreductase subunit L: H9401_5278; NADH-quinone oxidoreductase subunit M: H9401_5277; NADH-quinone oxidoreductase subunit N: H9401_5276.

## Other genes on the map
- H9401_4925: FAD-dependent pyridine nucleotide-disulfide oxidoreductase [K03885; EC 1.6.5.9]
- H9401_5067: Pyridine nucleotide-disulfide oxidoreductase [K03885; EC 1.6.5.9]
- H9401_1452: Menaquinol-cytochrome c reductase iron-sulfur subunit [K03886; EC 7.1.1.8]
- H9401_1453: QcrB [K03887; EC 7.1.1.8]
- H9401_1454: Menaquinol-cytochrome c reductase, cytochrome c subunit [K03888; EC 7.1.1.8]
- H9401_3962: Protoheme IX farnesyltransferase [K02257; EC 2.5.1.141]
- H9401_3958: Cytochrome c oxidase subunit IV bacillaceae precursor [K02277; EC 7.1.1.9]
- H9401_3959: Cytochrome c oxidase, subunit III [K02276; EC 7.1.1.9]
- H9401_3960: Cytochrome c oxidase, subunit I [K02274; EC 7.1.1.9]
- H9401_3961: Cytochrome c oxidase subunit 2 [K02275; EC 7.1.1.9]
- H9401_3963: Cytochrome oxidase assembly [K02259; EC 1.17.99.9]
- H9401_0671: Cytochrome aa3 quinol oxidase subunit IV [K02829; EC 7.1.1.5]
- H9401_0672: Quinol oxidase, subunit III [K02828; EC 7.1.1.5]
- H9401_0673: Quinol oxidase, subunit 1 [K02827; EC 7.1.1.5]
- H9401_0674: Quinol oxidase subunit 2 precursor [K02826; EC 7.1.1.5]
- H9401_1840: Cytochrome d ubiquinol oxidase, subunit I [K00425; EC 7.1.1.7]
- H9401_4822: Cytochrome d ubiquinol oxidase, subunit I [K00425; EC 7.1.1.7]
- H9401_5206: Cytochrome d ubiquinol oxidase, subunit I [K00425; EC 7.1.1.7]
- H9401_1841: Cytochrome d ubiquinol oxidase, subunit II [K00426; EC 7.1.1.7]
- H9401_3996: Cytochrome d ubiquinol oxidase, subunit II-like protein [K00426; EC 7.1.1.7]
- H9401_4823: Cytochrome d ubiquinol oxidase subunit II [K00426; EC 7.1.1.7]
- H9401_5207: Cytochrome d ubiquinol oxidase, subunit II [K00426; EC 7.1.1.7]
- H9401_5293: ATP synthase subunit alpha [K02111; EC 7.1.2.2, 7.2.2.1]
- H9401_5291: ATP synthase subunit beta [K02112; EC 7.1.2.2, 7.2.2.1]
- H9401_5292: ATP synthase gamma chain [K02115]
- H9401_5294: ATP synthase F1, delta subunit [K02113]
- H9401_5290: ATP synthase epsilon chain [K02114]
- H9401_5297: ATP synthase A chain [K02108]
- H9401_5295: ATP synthase B chain [K02109]
- H9401_5296: ATP synthase C chain [K02110]
- H9401_2695: manganese-dependent inorganic pyrophosphatase [K15986; EC 3.6.1.1]
- H9401_5140: Pyrophosphatase ppaX [K06019; EC 3.6.1.1]
- H9401_4012: Polyphosphate kinase [K00937; EC 2.7.4.1]

## Modules complete in this genome
- Cytochrome bc1 complex respiratory unit (M00151)
- Cytochrome c oxidase, prokaryotes (M00155)
- Cytochrome aa3-600 menaquinol oxidase (M00416)
- F-type ATPase, prokaryotes and chloroplasts (M00157)
